RNA biosynthesis > RNA polymerase II-dependent transcription > transcription co-activation > MEDIATOR complex > other components > component MED26
Solanum tuberosum, MapMan bin assignment (PLAZA 5.0)

Identifier: 15.3.4.4.5.2
Parent bin: RNA biosynthesis > RNA polymerase II-dependent transcription > transcription co-activation > MEDIATOR complex > other components

Genes assigned to this bin (1):
- LOC102586751 (probable mediator of RNA polymerase II transcription subunit 26b)
